Organism: Moraxella caviae. Proteins placed by automatic annotation (unreviewed entries).

Sub-pathway: L-homoserine from L-aspartate
Step 1 of 3: aspartate kinase (EC 2.7.2.4). Genes: B0181_10735 (A0A1S9ZUW8)
  L-aspartate + ATP = 4-phospho-L-aspartate + ADP [RHEA:23776]
Step 2 of 3: aspartate-semialdehyde dehydrogenase (EC 1.2.1.11). Genes: asd (B0181_09455, A0A1S9ZWD3)
  L-aspartate 4-semialdehyde + phosphate + NADP(+) = 4-phospho-L-aspartate + NADPH + H(+) [RHEA:24284]
Step 3 of 3: homoserine dehydrogenase (EC 1.1.1.3). Genes: B0181_10175 (A0A1S9ZVM6)
  L-homoserine + NAD(+) = L-aspartate 4-semialdehyde + NADH + H(+) [RHEA:15757]

Sub-pathway: O-succinyl-L-homoserine from L-homoserine
Step 1 of 1: homoserine O-succinyltransferase (EC 2.3.1.46). Genes: metXS (B0181_00330, A0A1T0ACI1)
  L-homoserine + succinyl-CoA = O-succinyl-L-homoserine + CoA [RHEA:22008]

Sub-pathway: L-homocysteine from O-succinyl-L-homoserine
Step 1 of 1. Genes: metZ (B0181_10455, A0A1S9ZWJ6)
  O-succinyl-L-homoserine + hydrogen sulfide = L-homocysteine + succinate [RHEA:27826]

Sub-pathway: L-methionine from L-homocysteine (MetH route)
Step 1 of 1: methionine synthase (EC 2.1.1.13). Genes: B0181_05610 (A0A1T0A2X7)
  (6S)-5-methyl-5,6,7,8-tetrahydrofolate + L-homocysteine = (6S)-5,6,7,8-tetrahydrofolate + L-methionine [RHEA:11172]

Not placed at a step:
Other members. Genes: B0181_00380 (A0A1T0ACI0)

Pathway: L-methionine biosynthesis via de novo pathway (amino-acid biosynthesis) in Moraxella caviae.
